Riboflavin biosynthesis in Allonocardiopsis opalescens

Class: Cofactor biosynthesis. Proteins placed by automatic annotation (unreviewed entries).

Sub-pathway: 2-hydroxy-3-oxobutyl phosphate from D-ribulose 5-phosphate
Step 1 of 1: 3,4-dihydroxy-2-butanone-4-phosphate synthase (EC 4.1.99.12); GTP cyclohydrolase II (EC 3.5.4.25). Genes: ribBA (CLV72_10418, A0A2T0Q407)
  D-ribulose 5-phosphate = (2S)-2-hydroxy-3-oxobutyl phosphate + formate + H(+) [RHEA:18457]
  GTP + 4 H2O = 2,5-diamino-6-hydroxy-4-(5-phosphoribosylamino)-pyrimidine + formate + 2 phosphate + 3 H(+) [RHEA:23704]

Sub-pathway: riboflavin from 2-hydroxy-3-oxobutyl phosphate and 5-amino-6-(D-ribitylamino)uracil
Step 1 of 2: 6,7-dimethyl-8-ribityllumazine synthase (EC 2.5.1.78). Genes: ribH (CLV72_10419, A0A2T0Q3R2)
  (2S)-2-hydroxy-3-oxobutyl phosphate + 5-amino-6-(D-ribitylamino)uracil = 6,7-dimethyl-8-(1-D-ribityl)lumazine + phosphate + 2 H2O + H(+) [RHEA:26152]
